One subsystem of AGORA2 Exiguobacterium undae ERR2221363, a genome-scale metabolic model of Exiguobacterium undae ERR2221363, version 2.01: 4 reactions and 4 genes.

- GTP + H2O => 7,8-dihydroneopterin 3-triphosphate(4-) + Formate + H+ in the cytosol. GTP Cyclohydrolase I (EC 3.5.4.16), encoded by ERR2221363.contigs.RAST.CDS.727. Rhea 17476; KEGG R00424; MetaNetX MNXR100453.
- 4a-hydroxytetrahydrobiopterin => 6,7-dihydrobiopterin + H2O in the cytosol. Tetrahydrobiopterin-4A-Carbinolamine Dehydratase, encoded by ERR2221363.contigs.RAST.CDS.1445. MetaNetX MNXR104802.
- 6,7-dihydrobiopterin + H+ + NADH => NAD+ + 5,6,7,8-tetrahydrobiopterin in the cytosol. 6, 7-Dihydropteridine Reductase (EC 1.5.1.34), encoded by ERR2221363.contigs.RAST.CDS.707 or ERR2221363.contigs.RAST.CDS.387. MetaNetX MNXR97436.
- 6,7-dihydrobiopterin + H+ + NADPH => NADP+ + 5,6,7,8-tetrahydrobiopterin in the cytosol. NADPH:6, 7-Dihydropteridine Oxidoreductase Ec:1.5.1.34, encoded by ERR2221363.contigs.RAST.CDS.707 or ERR2221363.contigs.RAST.CDS.387. MetaNetX MNXR105334.

Genes: ERR2221363.contigs.RAST.CDS.707, ERR2221363.contigs.RAST.CDS.387, ERR2221363.contigs.RAST.CDS.727, ERR2221363.contigs.RAST.CDS.1445

Subsystem: Tetrahydrobiopterin metabolism